Oxidative phosphorylation in Pandion haliaetus

Class: Energy metabolism. Proteins placed by automatic annotation (unreviewed entries).

Member: cytochrome-c oxidase (EC 7.1.1.9). Genes: A0EY37
  4 Fe(II)-[cytochrome c] + O2 + 8 H(+)(in) = 4 Fe(III)-[cytochrome c] + 2 H2O + 4 H(+)(out) [RHEA:11436]
Other members. Genes: Cox4i1 (PANHAL_R03365, A0A7L2W1U9), Cox6a1 (PANHAL_R05305, A0A7L2WIR3), Cox5a (PANHAL_R05479, A0A7L2WLM1), Cox7c (PANHAL_R05045, A0A7L2WM23), Cox7b (PANHAL_R07717, A0A7L2X0P1)
